One subsystem of AGORA2 Virgibacillus massiliensis Vm 5, a genome-scale metabolic model of Virgibacillus massiliensis Vm 5, version 2.01: 8 reactions and 19 genes.

- Acetoacetate + ATP + CoA -> Acetoacetyl-CoA + AMP + Diphosphate in the cytosol. Acetoacetyl Coenzyme A:Acetate Coa-Transferase (EC 6.2.1.16), encoded by BN990_RS16320 or (unknown gene and (BN990_RS07085 or BN990_RS21075 or BN990_RS04890 or BN990_RS07090 or BN990_RS10510 or BN990_RS03825 or BN990_RS14360 or BN990_RS14910 or BN990_RS08060)).
- ATP + CoA + Propionate -> ADP + phosphate + Propanoyl-CoA in the cytosol. Acetate Coenzyme A Ligase (ADP-Forming) (EC 6.2.1.13), encoded by unknown gene and (BN990_RS00350 or BN990_RS12580).
- H2O + Oxaloacetate + Propanoyl-CoA -> 2-methylcitrate(3-) + CoA + H+ in the cytosol. 2-Methylcitrate Synthase (EC 2.3.3.5), encoded by BN990_RS20755.
- 2-methylcitrate(3-) -> (Z)-but-2-ene-1,2,3-tricarboxylate + H2O in the cytosol. 2-methylcitrate dehydratase (EC 4.2.1.79), encoded by BN990_RS20760.
- (Z)-but-2-ene-1,2,3-tricarboxylate + H2O <-> (2S,3R)-3-hydroxybutane-1,2,3-tricarboxylate in the cytosol. 2-Methylisocitrate Dehydratase (EC 4.2.1.99), encoded by BN990_RS10590.
- (2S,3R)-3-hydroxybutane-1,2,3-tricarboxylate <-> Pyruvate + Succinate in the cytosol. methylisocitrate lyase (EC 4.1.3.30), encoded by BN990_RS20765.
- phosphate + Propanoyl-CoA -> CoA + Propanoyl phosphate in the cytosol. Phosphate acetyltransferase (EC 2.3.1.8), encoded by BN990_RS02545 or BN990_RS09650.
- ADP + Propanoyl phosphate <-> ATP + Propionate in the cytosol. Propionate kinase (EC 2.7.2.1), encoded by BN990_RS07695.

Genes: BN990_RS16320, BN990_RS07085, BN990_RS21075, BN990_RS04890, BN990_RS07090, BN990_RS10510, BN990_RS03825, BN990_RS14360, BN990_RS14910, BN990_RS08060, BN990_RS00350, BN990_RS12580, BN990_RS20760, BN990_RS20765, BN990_RS20755, BN990_RS10590, BN990_RS07695, BN990_RS02545, BN990_RS09650

Subsystem: Propanoate metabolism